One subsystem of EMBL GEMs Sulfurovum lithotrophicum ATCC BAA 797, a genome-scale metabolic model of Sulfurovum lithotrophicum ATCC BAA 797: 105 reactions and 78 genes.
The model file names no subsystems; reactions are grouped by the subsystem or pathway that their identifiers have in BiGG, VMH, KEGG or MetaCyc, so a group may be only a fragment of its pathway.

1. 4-amino-4-deoxychorismate synthase, EC 2.6.1.85
   Chorismate + L-Glutamine => 4-amino-4-deoxychorismate + L-Glutamate  (cytosol)
   Genes: WP_046550373.1 and WP_046551485.1

2. 4-aminobenzoate synthase, EC 4.1.3.38
   4-amino-4-deoxychorismate => 4-Aminobenzoate + H+ + Pyruvate  (cytosol)
   Genes: WP_052746086.1

3. 1-deoxy-D-xylulose 5-phosphate synthase, EC 2.2.1.7
   Glyceraldehyde 3-phosphate + H+ + Pyruvate => CO2 + 1-deoxy-D-xylulose 5-phosphate  (cytosol)
   Genes: WP_046550387.1

4. 1-deoxy-D-xylulose reductoisomerase, EC 1.1.1.267
   1-deoxy-D-xylulose 5-phosphate + H+ + NADPH => 2-C-methyl-D-erythritol 4-phosphate + NADP+  (cytosol)
   Genes: WP_046551952.1

5. 2-C-methyl-D-erythritol 4-phosphate cytidylyltransferase, EC 2.7.7.60
   2-C-methyl-D-erythritol 4-phosphate + CTP + H+ => 4-(cytidine 5'-diphospho)-2-C-methyl-D-erythritol + Diphosphate  (cytosol)
   Genes: WP_046551500.1

6. 4-(cytidine 5'-diphospho)-2-C-methyl-D-erythritol kinase, EC 2.7.1.148
   4-(cytidine 5'-diphospho)-2-C-methyl-D-erythritol + ATP => 2-phospho-4-(cytidine 5'-diphospho)-2-C-methyl-D-erythritol + ADP + H+  (cytosol)
   Genes: WP_046551614.1

7. 2-C-methyl-D-erythritol 2,4-cyclodiphosphate synthase, EC 4.6.1.12
   2-phospho-4-(cytidine 5'-diphospho)-2-C-methyl-D-erythritol => 2-C-methyl-D-erythritol 2,4-cyclodiphosphate + CMP  (cytosol)
   Genes: WP_046551500.1

8. Pyridoxine 5'-phosphate synthase
   1-deoxy-D-xylulose 5-phosphate + NAD+ + O-Phospho-4-hydroxy-L-threonine => CO2 + H+ + 2 H2O + NADH + Pyridoxine 5'-phosphate + Phosphate  (cytosol)
   Genes: WP_046550657.1 or (WP_046550657.1 and WP_046550658.1)

9. Pyridoxine 5'-phosphate oxidase, EC 1.4.3.5
   O2 + Pyridoxine 5'-phosphate => Hydrogen peroxide + Pyridoxal 5'-phosphate  (cytosol)
   Genes: WP_046550292.1

10. D-alanine transaminase
   D-Alanine + Pyridoxal 5'-phosphate => Pyridoxamine 5'-phosphate + Pyruvate  (cytosol)

11. Pyridoxamine 5'-phosphate oxidase, EC 1.4.3.5
   H2O + O2 + Pyridoxamine 5'-phosphate => Hydrogen peroxide + Ammonium + Pyridoxal 5'-phosphate  (cytosol)
   Genes: WP_046550292.1

12. Thiazole phosphate synthesis
   ATP + L-Cysteine + 1-deoxy-D-xylulose 5-phosphate + L-Tyrosine => 4-Methyl-5-(2-phosphoethyl)-thiazole + L-Alanine + AMP + CO2 + H+ + H2O + Diphosphate + 4-Hydroxy-benzyl alcohol  (cytosol)
   Genes: WP_046551494.1

13. Thiamine-phosphate diphosphorylase, EC 2.5.1.3
   2-Methyl-4-amino-5-hydroxymethylpyrimidine diphosphate + 4-Methyl-5-(2-phosphoethyl)-thiazole + H+ => Diphosphate + Thiamin monophosphate  (cytosol)
   Genes: WP_046551493.1

14. Thiamine-phosphate kinase, EC 2.7.4.16
   ATP + Thiamin monophosphate => ADP + Thiamine diphosphate  (cytosol)
   Genes: WP_046551044.1 or WP_084722031.1

15. Thiazole phosphate synthesis
   ATP + Dehydroglycine + 1-deoxy-D-xylulose 5-phosphate + H+ + IscS with bound sulfur + NADPH => 4-Methyl-5-(2-phosphoethyl)-thiazole + AMP + CO2 + 2 H2O + IscS sulfur acceptor protein + NADP+ + Diphosphate  (cytosol)

16. ISC Cysteine desulfuration
   L-Cysteine + IscS sulfur acceptor protein => L-Alanine + IscS with bound sulfur  (cytosol)
   Genes: WP_046550091.1

17. ISC [2Fe-2S] regeneration
   [2Fe-1S] desulfurated iron-sulfur cluster + IscS with bound sulfur + IscU scaffold protein => 4 H+ + IscS sulfur acceptor protein + IscU with bound [2Fe-2S] cluster  (cytosol)
   Genes: (WP_046550090.1 and WP_046550091.1) or (WP_046550091.1 and WP_046550867.1)

18. ISC [2Fe-2S] Synthesis II
   FADH2 + 2 Fe2+ + 2 IscS with bound sulfur + IscU with bound [2Fe-2S] cluster => FAD + 6 H+ + 2 IscS sulfur acceptor protein + IscU with two bound [2Fe-2S] clusters  (cytosol)
   Genes: WP_046550090.1 and WP_046550091.1

19. ISC [4Fe-4S] Reduction
   FADH2 + 2 H+ + IscU with two bound [2Fe-2S] clusters => FAD + IscU with bound [4Fe-4S] cluster  (cytosol)
   Genes: WP_046550867.1 or (WP_046550090.1 and WP_046550091.1)

20. ISC [4Fe-4S] Transfer
   4 H+ + IscU with bound [4Fe-4S] cluster => [4Fe-4S] iron-sulfur cluster + IscU scaffold protein  (cytosol)
   Genes: WP_046550090.1 and WP_046550091.1

21. Lipoate synthase
   [4Fe-4S] iron-sulfur cluster + 2 S-Adenosyl-L-methionine + H+ + NAD+ + Octanoate (protein bound) => [2Fe-2S] iron-sulfur cluster + 2 5'-Deoxyadenosine + 2 Fe2+ + Lipoate (protein bound) + 2 L-Methionine + NADH  (cytosol)
   Genes: WP_084722046.1

22. Biotin synthase
   [2Fe-2S] iron-sulfur cluster + S-Adenosyl-L-methionine + Dethiobiotin => [2Fe-1S] desulfurated iron-sulfur cluster + Biotin + 5'-Deoxyadenosine + H+ + L-Methionine  (cytosol)

23. Biotin synthase, EC 2.8.1.6
   Dethiobiotin + 2 Sulfur <=> Biotin + Hydrogen sulfide  (cytosol)

24. 5'-deoxyadenosine nuclosidase
   5'-Deoxyadenosine + H2O => 5'-deoxyribose + Adenine  (cytosol)

25. Ferrochelatase, EC 4.99.1.1
   Fe2+ + Protoporphyrin => 2 H+ + Protoheme  (cytosol)
   Genes: WP_084722013.1

26. Sirohydrochlorin ferrochelatase, EC 4.99.1.4
   Fe2+ + Sirohydrochlorin => 3 H+ + Siroheme  (cytosol)
   Genes: WP_011979985.1

27. ISC [2Fe-2S] Transfer
   4 H+ + IscU with bound [2Fe-2S] cluster => [2Fe-2S] iron-sulfur cluster + IscU scaffold protein  (cytosol)
   Genes: WP_046550090.1 and WP_046550091.1

28. MoaD sulfuration (nadh, assumed)
   IscS with bound sulfur + MoaD Protein with bound AMP + NADH => AMP + IscS sulfur acceptor protein + MoaD Protein with thiocarboxylate + NAD+  (cytosol)

29. Molybdopterin synthase
   Cyclic pyranopterin monophosphate + Cu2+ + 2 MoaD Protein with thiocarboxylate => 5 H+ + 2 MoaD Protein with carboxylate + Molybdopterin  (cytosol)

30. Molybdopterin synthase sulfurylase
   ATP + H+ + MoaD Protein with carboxylate => MoaD Protein with bound AMP + Diphosphate  (cytosol)
   Genes: WP_046550587.1

31. Molybdopterin adenylyltransferase, EC 2.7.7.75
   ATP + H+ + Molybdopterin => Adenylated molybdopterin + Diphosphate  (cytosol)
   Genes: WP_046551022.1

32. Bis-molybdenum cofactor synthase
   Molybdenum cofactor + Adenylated molybdopterin => AMP + Bis-molybdenum cofactor + Cu2+  (cytosol)
   Genes: WP_046551733.1

33. Bis-molybdopterin guanine dinucleotide synthase (single GDP)
   Bis-molybdenum cofactor + GTP + H+ => Bis-molybdopterin mono-guanine dinucleotide + Diphosphate  (cytosol)
   Genes: WP_046550100.1

34. Bis-molybdopterin guanine dinucleotide synthase
   Bis-molybdopterin mono-guanine dinucleotide + GTP + H+ => Bis-molybdopterin guanine dinucleotide + Diphosphate  (cytosol)
   Genes: WP_046550100.1

35. Molybdenum cofactor synthase
   2 H+ + Molybdate + Adenylated molybdopterin => AMP + Cu2+ + H2O + Molybdenum cofactor  (cytosol)
   Genes: WP_046551733.1

36. Dihydrofolate synthase, EC 6.3.2.17
   ATP + Dihydropteroate + L-Glutamate => ADP + 7,8-Dihydrofolate + H+ + Phosphate  (cytosol)
   Genes: WP_046550398.1

37. Dihydrofolate reductase, EC 1.5.1.3
   7,8-Dihydrofolate + H+ + NADPH <=> NADP+ + 5,6,7,8-Tetrahydrofolate  (cytosol)

38. Glutamyl-tRNA synthetase, EC 6.1.1.24
   ATP + L-Glutamate + TRNA (Glu) => AMP + L-Glutamyl-tRNA(Glu) + Diphosphate  (cytosol)
   Genes: WP_046550253.1 and WP_046550939.1

39. Glutamyl-tRNA reductase, EC 1.2.1.70
   L-Glutamyl-tRNA(Glu) + H+ + NADPH => L-Glutamate 1-semialdehyde + NADP+ + TRNA (Glu)  (cytosol)
   Genes: WP_046551404.1

40. Glutamate-1-semialdehyde aminotransferase, EC 5.4.3.8
   L-Glutamate 1-semialdehyde <=> 5-Amino-4-oxopentanoate  (cytosol)
   Genes: WP_046550826.1

41. Porphobilinogen synthase, EC 4.2.1.24
   2 5-Amino-4-oxopentanoate => H+ + 2 H2O + Porphobilinogen  (cytosol)
   Genes: WP_046550362.1

42. Hydroxymethylbilane synthase, EC 4.3.1.8
   H2O + 4 Porphobilinogen => Hydroxymethylbilane + 4 Ammonium  (cytosol)
   Genes: WP_046551400.1

43. Uroporphyrinogen-III synthase, EC 4.2.1.75
   Hydroxymethylbilane => H2O + Uroporphyrinogen III  (cytosol)
   Genes: WP_011979985.1 or WP_046550509.1

44. Uroporphyrinogen methyltransferase, EC 2.1.1.107
   2 S-Adenosyl-L-methionine + Uroporphyrinogen III => 2 S-Adenosyl-L-homocysteine + Dihydrosirohydrochlorin + H+  (cytosol)
   Genes: WP_011979985.1

45. Sirohydrochlorin dehydrogenase (NAD), EC 1.3.1.76
   Dihydrosirohydrochlorin + NAD+ => H+ + NADH + Sirohydrochlorin  (cytosol)
   Genes: WP_011979985.1

46. Uroporphyrinogen decarboxylase (uroporphyrinogen III), EC 4.1.1.37
   4 H+ + Uroporphyrinogen III => 4 CO2 + Coproporphyrinogen III  (cytosol)
   Genes: WP_046550696.1

47. Coproporphyrinogen oxidase (O2 required), EC 1.3.3.3
   Coproporphyrinogen III + 2 H+ + O2 => 2 CO2 + 2 H2O + Protoporphyrinogen IX  (cytosol)
   Genes: WP_046550983.1 or (WP_046550360.1 and WP_046551556.1)

48. Protoporphyrinogen oxidase (aerobic), EC 1.3.3.4
   1.5 O2 + Protoporphyrinogen IX => 3 H2O + Protoporphyrin  (cytosol)
   Genes: WP_046550540.1 or WP_084722059.1

49. O-Phospho-4-hydroxy-L-threonine:2-oxoglutarate aminotransferase, EC 2.6.1.52
   L-Glutamate + 2-Oxo-3-hydroxy-4-phosphobutanoate <=> 2-Oxoglutarate + O-Phospho-4-hydroxy-L-threonine  (cytosol)

50. 4-amino-2-methyl-5-phosphomethylpyrimidine synthetase
   5-amino-1-(5-phospho-D-ribosyl)imidazole + H2O => 4-Amino-2-methyl-5-phosphomethylpyrimidine + 2 Formate + 4 H+  (cytosol)
   Genes: WP_046551497.1

51. Phosphomethylpyrimidine kinase, EC 2.7.4.7
   4-Amino-2-methyl-5-phosphomethylpyrimidine + ATP => 2-Methyl-4-amino-5-hydroxymethylpyrimidine diphosphate + ADP  (cytosol)
   Genes: WP_046551492.1

52. 4-amino-2-methyl-5-phosphomethylpyrimidine synthetase
   5-amino-1-(5-phospho-D-ribosyl)imidazole + H2O + NAD+ => 4-Amino-2-methyl-5-phosphomethylpyrimidine + 2 Formate + 3 H+ + NADH  (cytosol)
   Genes: WP_046551497.1

53. Aspartate 1-decarboxylase, EC 4.1.1.15
   L-Aspartate + H+ => Beta-Alanine + CO2  (cytosol)
   Genes: WP_046550128.1

54. Pantothenate synthase, EC 6.3.2.1
   Beta-Alanine + ATP + (R)-Pantoate => AMP + H+ + (R)-Pantothenate + Diphosphate  (cytosol)
   Genes: WP_046551648.1

55. Pantothenate kinase, EC 2.7.1.33
   ATP + (R)-Pantothenate => D-4'-Phosphopantothenate + ADP + H+  (cytosol)
   Genes: WP_046551583.1

56. Phosphopantothenate-cysteine ligase, EC 6.3.2.5
   D-4'-Phosphopantothenate + CTP + L-Cysteine => N-((R)-4-Phosphopantothenoyl)-L-cysteine + CMP + H+ + Diphosphate  (cytosol)
   Genes: WP_046550548.1

57. Phosphopantothenoylcysteine decarboxylase, EC 4.1.1.36
   N-((R)-4-Phosphopantothenoyl)-L-cysteine + H+ => CO2 + Pantetheine 4'-phosphate  (cytosol)
   Genes: WP_046550548.1

58. Pantetheine-phosphate adenylyltransferase, EC 2.7.7.3
   ATP + H+ + Pantetheine 4'-phosphate => Dephospho-CoA + Diphosphate  (cytosol)
   Genes: WP_046551233.1

59. Dephospho-CoA kinase, EC 2.7.1.24
   ATP + Dephospho-CoA => ADP + CoA + H+  (cytosol)
   Genes: WP_084722073.1

60. L-aspartate oxidase, EC 1.4.3.16
   L-Aspartate + O2 => H+ + Hydrogen peroxide + Iminoaspartate  (cytosol)
   Genes: WP_012083662.1

61. Quinolinate synthase, EC 2.5.1.72
   Dihydroxyacetone phosphate + Iminoaspartate => 2 H2O + Phosphate + Quinolinate  (cytosol)
   Genes: WP_046550418.1

62. Nicotinate-nucleotide diphosphorylase (carboxylating), EC 2.4.2.19
   2 H+ + 5-Phospho-alpha-D-ribose 1-diphosphate + Quinolinate => CO2 + Nicotinate D-ribonucleotide + Diphosphate  (cytosol)
   Genes: WP_046550419.1

63. Biotin synthase (ala-L producing)
   L-Cysteine + Dethiobiotin => L-Alanine + Biotin + 2 H+  (cytosol)
   Genes: WP_046550238.1

64. Cyclic pyranopterin monophosphate synthase, EC 4.1.99.18
   GTP + H2O => Cyclic pyranopterin monophosphate + Diphosphate  (cytosol)

65. 3,4-Dihydroxy-2-butanone-4-phosphate synthase, EC 4.1.99.12
   D-Ribulose 5-phosphate => 3,4-dihydroxy-2-butanone 4-phosphate + Formate + H+  (cytosol)
   Genes: WP_046551084.1

66. Riboflavin synthase, EC 2.5.1.78
   4-(1-D-Ribitylamino)-5-aminouracil + 3,4-dihydroxy-2-butanone 4-phosphate => 6,7-Dimethyl-8-(1-D-ribityl)lumazine + 2 H2O + Phosphate  (cytosol)
   Genes: WP_046550483.1 and WP_046551744.1

67. Riboflavin synthase, EC 2.5.1.9
   2 6,7-Dimethyl-8-(1-D-ribityl)lumazine => 4-(1-D-Ribitylamino)-5-aminouracil + Riboflavin  (cytosol)
   Genes: WP_046550483.1 and WP_046551744.1

68. Riboflavin kinase, EC 2.7.1.26
   ATP + Riboflavin => ADP + FMN + H+  (cytosol)
   Genes: WP_052746169.1

69. FMN adenylyltransferase, EC 2.7.7.2
   ATP + FMN + H+ => FAD + Diphosphate  (cytosol)
   Genes: WP_052746169.1

70. 1-hydroxy-2-methyl-2-(E)-butenyl 4-diphosphate reductase (dmpp), EC 1.17.1.2
   H+ + 1-hydroxy-2-methyl-2-(E)-butenyl 4-diphosphate + NADH => Dimethylallyl diphosphate + H2O + NAD+  (cytosol)
   Genes: WP_046551476.1 or WP_046551478.1

71. Dimethylallyltranstransferase, EC 2.5.1.1
   Dimethylallyl diphosphate + Isopentenyl diphosphate => Geranyl diphosphate + Diphosphate  (cytosol)
   Genes: WP_046550298.1

72. Geranyltranstransferase, EC 2.5.1.10
   Geranyl diphosphate + Isopentenyl diphosphate => Farnesyl diphosphate + Diphosphate  (cytosol)
   Genes: WP_046550298.1

73. Octaprenyl pyrophosphate synthase, EC 2.5.1.90
   Farnesyl diphosphate + 5 Isopentenyl diphosphate => All-trans-Octaprenyl diphosphate + 5 Diphosphate  (cytosol)
   Genes: WP_046551405.1

74. 1,4-dihydroxy-2-naphthoate octaprenyltransferase
   1,4-Dihydroxy-2-naphthoate + All-trans-Octaprenyl diphosphate => 2-Demethylmenaquinone 8 + CO2 + H+ + Diphosphate  (cytosol)

75. S-adenosylmethione:2-demethylmenaquinone methyltransferase
   2-Demethylmenaquinone 8 + S-Adenosyl-L-methionine => S-Adenosyl-L-homocysteine + H+ + Menaquinone 8  (cytosol)
   Genes: WP_046550796.1

76. Hydroxybenzoate octaprenyltransferase, EC 2.5.1.39
   4-Hydroxybenzoate + All-trans-Octaprenyl diphosphate => 3-Octaprenyl-4-hydroxybenzoate + Diphosphate  (cytosol)
   Genes: WP_046550167.1

77. Octaprenyl-hydroxybenzoate decarboxylase, EC 4.1.1.98
   3-Octaprenyl-4-hydroxybenzoate + H+ => 2-Octaprenylphenol + CO2  (cytosol)
   Genes: WP_046551398.1

78. 2-Octaprenylphenol hydroxylase
   2-Octaprenylphenol + 0.5 O2 => 2-Octaprenyl-6-hydroxyphenol  (cytosol)
   Genes: WP_046550339.1

79. Undecaprenyl diphosphate synthase, EC 2.5.1, 2.5.1.31, 2.5.1.
   Farnesyl diphosphate + 8 Isopentenyl diphosphate => 8 Diphosphate + Undecaprenyl diphosphate  (cytosol)
   Genes: WP_046550547.1

80. Erythrose 4-phosphate dehydrogenase, EC 1.2.1.72
   D-Erythrose 4-phosphate + H2O + NAD+ <=> 4-Phospho-D-erythronate + 2 H+ + NADH  (cytosol)
   Genes: WP_046550178.1

81. Erythronate 4-phosphate (4per) dehydrogenase, EC 1.1.1.290
   4-Phospho-D-erythronate + NAD+ <=> H+ + NADH + 2-Oxo-3-hydroxy-4-phosphobutanoate  (cytosol)

82. GDP diphosphokinase, EC 2.7.6.5
   ATP + GDP => AMP + H+ + Guanosine 3',5'-bis(diphosphate)  (cytosol)
   Genes: WP_046550628.1

83. Guanosine-3',5'-bis(diphosphate) 3'-diphosphatase, EC 3.1.7.2
   H2O + Guanosine 3',5'-bis(diphosphate) => GDP + Diphosphate  (cytosol)
   Genes: WP_046550628.1

84. Glutathione oxidoreductase, EC 1.8.1.7
   Oxidized glutathione + H+ + NADPH <=> 2 Reduced glutathione + NADP+  (cytosol)

85. GTP cyclohydrolase I, EC 3.5.4.16
   GTP + H2O => 2-Amino-4-hydroxy-6-(erythro-1,2,3-trihydroxypropyl)dihydropteridine triphosphate + Formate + H+  (cytosol)
   Genes: WP_046550093.1 or WP_046550277.1

86. Dihydroneopterin triphosphate pyrophosphatase, EC 3.6.1.67
   2-Amino-4-hydroxy-6-(erythro-1,2,3-trihydroxypropyl)dihydropteridine triphosphate + H2O => Dihydroneopterin monophosphate + H+ + Diphosphate  (cytosol)
   Genes: WP_046550135.1 or WP_046551380.1 or WP_046551555.1

87. Dihydroneopterin monophosphate dephosphorylase, EC 3.6.1.-
   Dihydroneopterin monophosphate + H2O => Dihydroneopterin + Phosphate  (cytosol)
   Genes: WP_046550135.1 or WP_046551380.1 or WP_046551555.1

88. GTP cyclohydrolase II (25drapp), EC 3.5.4.25
   GTP + 3 H2O => 2,5-Diamino-6-(ribosylamino)-4-(3H)-pyrimidinone 5'-phosphate + Formate + 2 H+ + Diphosphate  (cytosol)
   Genes: WP_046550363.1

89. Diaminohydroxyphosphoribosylaminopryrimidine deaminase (25drapp), EC 3.5.4.26
   2,5-Diamino-6-(ribosylamino)-4-(3H)-pyrimidinone 5'-phosphate + H+ + H2O => 5-Amino-6-(5'-phosphoribosylamino)uracil + Ammonium  (cytosol)

90. 5-amino-6-(5-phosphoribosylamino)uracil reductase, EC 1.1.1.193
   5-Amino-6-(5'-phosphoribosylamino)uracil + H+ + NADPH => 5-Amino-6-(5'-phosphoribitylamino)uracil + NADP+  (cytosol)
   Genes: WP_046550428.1

91. Pyrimidine phosphatase, EC 3.1.3.-
   5-Amino-6-(5'-phosphoribitylamino)uracil + H2O => 4-(1-D-Ribitylamino)-5-aminouracil + Phosphate  (cytosol)

92. GTP diphosphokinase, EC 2.7.6.5
   ATP + GTP => AMP + Guanosine 3'-diphosphate 5'-triphosphate + H+  (cytosol)
   Genes: WP_046550628.1

93. Guanosine 3'-diphosphate 5'-triphosphate 3'-diphosphatase, EC 3.1.7.2
   Guanosine 3'-diphosphate 5'-triphosphate + H2O => GTP + Diphosphate  (cytosol)
   Genes: WP_046550628.1

94. Hydroxymethylpyrimidine kinase (ATP), EC 2.7.1.49
   4-Amino-5-hydroxymethyl-2-methylpyrimidine + ATP => 4-Amino-2-methyl-5-phosphomethylpyrimidine + ADP + H+  (cytosol)
   Genes: WP_046551492.1

95. 1-hydroxy-2-methyl-2-(E)-butenyl 4-diphosphate reductase (ipdp), EC 1.17.1.2
   H+ + 1-hydroxy-2-methyl-2-(E)-butenyl 4-diphosphate + NADH => H2O + Isopentenyl diphosphate + NAD+  (cytosol)
   Genes: WP_046551476.1 or WP_046551478.1

96. Lipoyl(octanoyl) transferase
   H+ + Octanoyl-ACP (n-C8:0ACP) => Acyl carrier protein + Octanoate (protein bound)  (cytosol)

97. 3-methyl-2-oxobutanoate hydroxymethyltransferase, EC 2.1.2.11
   3-Methyl-2-oxobutanoate + H2O + 5,10-Methylenetetrahydrofolate => 2-Dehydropantoate + 5,6,7,8-Tetrahydrofolate  (cytosol)
   Genes: WP_046550356.1

98. 2-dehydropantoate 2-reductase, EC 1.1.1.169
   2-Dehydropantoate + H+ + NADPH => NADP+ + (R)-Pantoate  (cytosol)

99. NAD diphosphatase, EC 3.6.1.9
   H2O + NAD+ => AMP + 2 H+ + NMN  (cytosol)
   Genes: WP_046551550.1

100. Nicotinamide-nucleotide adenylyltransferase, EC 2.7.7.18
   ATP + H+ + NMN => NAD+ + Diphosphate  (cytosol)
   Genes: WP_046550177.1

101. NAD kinase, EC 2.7.1.23
   ATP + NAD+ => ADP + H+ + NADP+  (cytosol)
   Genes: WP_084722026.1

102. NAD synthase (nh3), EC 6.3.1.5
   ATP + Deamino-NAD+ + Ammonium => AMP + H+ + NAD+ + Diphosphate  (cytosol)
   Genes: WP_046550921.1

103. Ribosylnicotinamide kinase, EC 2.7.1.22
   ATP + N Ribosylnicotinamide C11H15N2O5 => ADP + H+ + NMN  (cytosol)

104. Thiamine kinase, EC 2.7.1.89
   ATP + Thiamin => ADP + H+ + Thiamin monophosphate  (cytosol)
   Genes: WP_046551266.1

105. Tyrosine lyase, EC 4.1.99.19
   S-Adenosyl-L-methionine + NADPH + L-Tyrosine => P-Cresol + 5'-Deoxyadenosine + Dehydroglycine + H+ + L-Methionine + NADP+  (cytosol)
   Genes: WP_046551494.1

Subsystem: Cofactor and Prosthetic Group Biosynthesis